L-cysteine biosynthesis in Paenibacillus agilis

Class: Amino-acid biosynthesis. Proteins placed by automatic annotation (unreviewed entries).

Sub-pathway: L-cysteine from L-serine
Step 1 of 2: serine O-acetyltransferase (EC 2.3.1.30). Genes: cysE (FPZ44_26190, A0A559IAZ1)
  L-serine + acetyl-CoA = O-acetyl-L-serine + CoA [RHEA:24560]
Step 2 of 2: cysteine synthase (EC 2.5.1.47). Genes: cysK (FPZ44_25820, A0A559ICK5)
  O-acetyl-L-serine + hydrogen sulfide = L-cysteine + acetate [RHEA:14829]
